Protein homeostasis > ubiquitin-proteasome system > ubiquitin-fold protein conjugation > Cullin-based ubiquitylation complexes > CUL3-BTB E3 ubiquitin ligase complexes > BTB/POZ substrate adaptor activities > substrate adaptor (NPY)
Ceratophyllum demersum, MapMan bin assignment (PLAZA 5.0)

Identifier: 19.2.2.8.2.2.8
Parent bin: Protein homeostasis > ubiquitin-proteasome system > ubiquitin-fold protein conjugation > Cullin-based ubiquitylation complexes > CUL3-BTB E3 ubiquitin ligase complexes > BTB/POZ substrate adaptor activities

Genes assigned to this bin (5):
CDE01G0040, CDE02G1998, CDE05G3125, CDE06G0482, CDE07G0081
